Organism: Gallus gallus

Inferred computationally, by protein orthology, from the curated human pathway; names of forms and residue numbers follow that pathway's proteins.

Steps in order:

1. IL10 dimerizes
Inputs: 2 IL10
Outputs: IL10 dimer
Location: extracellular region
Where:
  IL10 dimer = complex of 2 IL10
Evidence (PubMed): 9836587, 8897595
Next: step 2

2. IL10 dimer binds IL10RA:JAK1
Inputs: 2 IL10RA:JAK1 [plasma membrane] + IL10 dimer [extracellular region]
Outputs: IL10 dimer:2xIL10RA:JAK1 [plasma membrane]
Where:
  IL10RA:JAK1 = complex of IL10RA, JAK1
  IL10 dimer:2xIL10RA:JAK1 = complex of 2 IL10RA:JAK1, IL10 dimer
Evidence (PubMed): 8120391, 8407942, 12374810, 11244051
Next: step 3

3. IL10 dimer:2xIL10RA1:JAK1 binds IL10RB:TYK2
Inputs: 2 IL10RB:TYK2 + IL10 dimer:2xIL10RA:JAK1
Outputs: IL10 dimer:2xIL10RA:JAK1:2xIL10RB:TYK2
Location: plasma membrane
Where:
  IL10RB:TYK2 = complex of TYK2, IL10RB
  IL10 dimer:2xIL10RA:JAK1:2xIL10RB:TYK2 = complex of 2 IL10RB:TYK2, IL10 dimer:2xIL10RA:JAK1
Evidence (PubMed): 9463407, 9312047, 15120645, 16982608
Next: step 4

4. JAK1,TYK2 phosphorylate JAK1,TYK2
Inputs: IL10 dimer:2xIL10RA:JAK1:2xIL10RB:TYK2 [plasma membrane] + 4 ATP [cytosol]
Outputs: 4 ADP [cytosol] + IL10 dimer:2xIL10RA:p-Y-JAK1:2xIL10RB:p-Y-TYK2 [plasma membrane]
Catalyst: IL10 dimer:2xIL10RA:JAK1:2xIL10RB:TYK2 [plasma membrane], protein tyrosine kinase activity (EC 2.7.10.2)
Where:
  IL10 dimer:2xIL10RA:p-Y-JAK1:2xIL10RB:p-Y-TYK2 = complex of IL10 dimer:2xIL10RA:p-Y-JAK1, 2 IL10RB:p-Y-TYK2
  IL10 dimer:2xIL10RA:p-Y-JAK1 = complex of 2 IL10RA:p-Y-JAK1, IL10 dimer
  IL10RA:p-Y-JAK1 = complex of IL10RA, p-Y-JAK1
  p-Y-JAK1: with O4'-phospho-L-tyrosine
  IL10RB:p-Y-TYK2 = complex of p-Y-TYK2, IL10RB
  p-Y-TYK2: with O4'-phospho-L-tyrosine
Evidence (PubMed): 10433356, 25514926, 25101218, 8910398, 7543512, 7544437, 25656053, 12559972
Next: step 5

5. p-Y-JAK1,p-Y-TYK2 phosphorylate IL10RA
Inputs: IL10 dimer:2xIL10RA:p-Y-JAK1:2xIL10RB:p-Y-TYK2 [plasma membrane] + 2 ATP [cytosol]
Outputs: 2 ADP [cytosol] + IL10 dimer:2xp-Y-IL10RA:p-Y-JAK1:2xIL10RB:p-Y-TYK2 [plasma membrane]
Catalyst: IL10 dimer:2xIL10RA:p-Y-JAK1:2xIL10RB:p-Y-TYK2 [plasma membrane], transmembrane receptor protein tyrosine kinase activity (EC 2.7.10.1)
Where:
  IL10 dimer:2xp-Y-IL10RA:p-Y-JAK1:2xIL10RB:p-Y-TYK2 = complex of IL10 dimer:2xp-Y-IL10RA:p-Y-JAK1, 2 IL10RB:p-Y-TYK2
  IL10 dimer:2xp-Y-IL10RA:p-Y-JAK1 = complex of 2 p-Y-IL10RA:p-Y-JAK1, IL10 dimer
  p-Y-IL10RA:p-Y-JAK1 = complex of phospho-IL10RA, p-Y-JAK1
  phospho-IL10RA: with O4'-phospho-L-tyrosine at 446
Evidence (PubMed): 10433356, 24058765, 8910398, 7543512, 7544437
Next: step 6

6. IL10 dimer:2xp-Y-IL10RA:p-Y-JAK1:2xIL10RB:p-Y-TYK2 binds STAT3
Inputs: IL10 dimer:2xp-Y-IL10RA:p-Y-JAK1:2xIL10RB:p-Y-TYK2 [plasma membrane] + STAT3 [cytosol]
Outputs: IL10 dimer:2xp-Y-IL10RA:p-Y-JAK1:2xIL10RB:p-Y-TYK2:STAT3 [plasma membrane]
Where:
  IL10 dimer:2xp-Y-IL10RA:p-Y-JAK1:2xIL10RB:p-Y-TYK2:STAT3 = complex of IL10 dimer:2xp-Y-IL10RA:p-Y-JAK1:2xIL10RB:p-Y-TYK2, STAT3
Evidence (PubMed): 9463379, 10779764, 10023769, 10347215, 8910398, 8662928
Next: step 7

7. STAT3 is phosphorylated by p-Y-JAK1,P-Y-TYK2
Inputs: IL10 dimer:2xp-Y-IL10RA:p-Y-JAK1:2xIL10RB:p-Y-TYK2:STAT3 [plasma membrane] + ATP [cytosol]
Outputs: ADP [cytosol] + IL10 dimer:2xp-Y-IL10RA:p-Y-JAK1:2xIL10RB:p-Y-TYK2:p-Y705-STAT3 [plasma membrane]
Catalyst: IL10 dimer:2xp-Y-IL10RA:p-Y-JAK1:2xIL10RB:p-Y-TYK2:STAT3 [plasma membrane], protein tyrosine kinase activity (EC 2.7.10.2)
Where:
  IL10 dimer:2xp-Y-IL10RA:p-Y-JAK1:2xIL10RB:p-Y-TYK2:p-Y705-STAT3 = complex of phospho-STAT3(1-770) {O4'-phospho-L-tyrosine at 705}, IL10 dimer:2xp-Y-IL10RA:p-Y-JAK1:2xIL10RB:p-Y-TYK2
Evidence (PubMed): 15919823, 12626585
Next: step 8

8. p-Y705-STAT3 dissociates from IL10 dimer:2xp-Y-IL10RA:p-Y-JAK1:2xIL10RB:p-Y-TYK2:p-Y705-STAT3
Inputs: IL10 dimer:2xp-Y-IL10RA:p-Y-JAK1:2xIL10RB:p-Y-TYK2:p-Y705-STAT3 [plasma membrane]
Outputs: phospho-STAT3(1-770) {O4'-phospho-L-tyrosine at 705} [cytosol] + IL10 dimer:2xp-Y-IL10RA:p-Y-JAK1:2xIL10RB:p-Y-TYK2 [plasma membrane]
Evidence (PubMed): 10433356
Next: step 9

9. p-Y705-STAT3 dimerizes
Inputs: 2 phospho-STAT3(1-770) {O4'-phospho-L-tyrosine at 705}
Outputs: p-Y705-STAT3 dimer
Location: cytosol
Where:
  p-Y705-STAT3 dimer = complex of 2 phospho-STAT3(1-770) {O4'-phospho-L-tyrosine at 705}
Evidence (PubMed): 7512451, 18848449, 21098725, 7510216, 12832402, 12554859, 21447371
Follows, from another pathway: p‑Y705-STAT3 dissociates from IL19:IL20RA:p-JAK1:IL20RB; STAT3 dissociates from the IL22 receptor complex; p-Y705-STAT3 dissociates from IL6 receptor
Next: step 10

10. p-Y705-STAT3 dimer translocates from cytosol to nucleoplasm
Inputs: p-Y705-STAT3 dimer [cytosol]
Outputs: p-Y705-STAT3 dimer [nucleoplasm]
Evidence (PubMed): 7512451, 15919823, 18848449, 24470978, 12554859, 23434585

Members (6): IL10, IL10RA, IL10RB, JAK1, STAT3, TYK2

Pathway: Interleukin-10 signaling
Reactome R-GGA-6783783; GO: cytokine-mediated signaling pathway (GO:0019221)

Part of: Signaling by Interleukins

Evidence (PubMed): 1541819, 8495497, 2531194, 8102388, 1371884, 1940799, 1940369, 8402911, 10508240, 7790826, 20087682, 25656053, 10433356, 1899106, 1533240, 24058765, 9312047, 7684412, 16982608, 11739506, 15032600, 14746814, 1730874, 11244051